Taurine and hypotaurine metabolism - Brenneria goodwinii
KEGG pathway bgj00430
Organism: Brenneria goodwinii (Prokaryotes > Bacteria > Enterobacteria > Brenneria)
Projected from a reference pathway through KEGG orthologs, so not all of it need apply to this organism.
Only part of this genome's gene assignments is listed here.
Class: Metabolism > Metabolism of other amino acids

Phosphate acetyltransferase-acetate kinase pathway, acetyl-CoA => acetate (module M00579, complete in this genome):
1) Acetyl-CoA <=> Acetyl phosphate. Acetyl-CoA + Orthophosphate <=> CoA + Acetyl phosphate (R00230, EC 2.3.1.8). Catalysed by phosphate acetyltransferase: AWC36_03155.
2) Acetyl phosphate <=> Acetate. ATP + Acetate <=> ADP + Acetyl phosphate (R00315, EC 2.7.2.1). Catalysed by acetate kinase: AWC36_03160.

Further reactions:
2-Oxoglutarate + Taurine => L-Glutamate + Sulfoacetaldehyde. Taurine + 2-Oxoglutarate <=> Sulfoacetaldehyde + L-Glutamate (R01684, EC 2.6.1.55). Catalysed by taurine---2-oxoglutarate transaminase: AWC36_19000.
Sulfoacetaldehyde => 2-Hydroxyethanesulfonate. Sulfoacetaldehyde + NADPH + H+ <=> 2-Hydroxyethanesulfonate + NADP+ (R02600, EC 1.1.1.313). Catalysed by sulfoacetaldehyde reductase: AWC36_18995.
Sulfoacetate => Sulfoacetyl-CoA. Sulfoacetate + CoA + ATP <=> Sulfoacetyl-CoA + AMP + Diphosphate (R13030, EC 6.2.1.-). Catalysed by sulfoacetate-CoA ligase: AWC36_05905.
Sulfoacetyl-CoA => Sulfoacetaldehyde. Sulfoacetaldehyde + CoA + NADP+ <=> Sulfoacetyl-CoA + NADPH + H+ (R09557, EC 1.2.1.81). Catalysed by sulfoacetaldehyde dehydrogenase: AWC36_05910.
2-Hydroxyethanesulfonate => Acetaldehyde. 2-Hydroxyethanesulfonate <=> Acetaldehyde + Sulfite (R12763, EC 4.4.1.38). Catalysed by isethionate sulfite-lyase: AWC36_05935; isethionate sulfite-lyase activating enzyme: AWC36_05940.
Taurine => 5-L-Glutamyl-taurine. (5-L-Glutamyl)-peptide + Taurine <=> Peptide + 5-L-Glutamyl-taurine (R01687, EC 2.3.2.2). Catalysed by gamma-glutamyltranspeptidase / glutathione hydrolase: AWC36_03850, AWC36_18035.

Modules complete in this genome:
Phosphate acetyltransferase-acetate kinase pathway, acetyl-CoA => acetate (M00579)
